A KEGG organism pathway
Organism: Bacillus licheniformis ATCC 14580 (Prokaryotes > Bacteria > Bacilli > Bacillus)
Derived from the reference map by orthology, which does not show that the pathway is active here.

[Reactions]
Chloroacetic acid => Glycolate. Chloroacetic acid + H2O <=> Glycolate + Hydrochloric acid (R05287, EC 3.8.1.2). Catalysed by 2-haloacid dehalogenase: yfnB (BL02712).
4-Chlorocatechol => 5-Chloro-2-hydroxymuconic semialdehyde. 4-Chlorocatechol + Oxygen <=> 5-Chloro-2-hydroxymuconic semialdehyde (R05406, EC 1.13.11.2). Catalysed by catechol 2,3-dioxygenase: yfiE (BL03021).

The pathway described above: Chlorocyclohexane and chlorobenzene degradation - Bacillus licheniformis ATCC 14580
KEGG pathway bli00361
Class: Metabolism > Xenobiotics biodegradation and metabolism
